Metabolic network seed_Seed93061_3 of Staphylococcus aureus (strain NCTC 8325 / PS 47): one group of reactions.

- Pyruvate:carbon-dioxide ligase (ADP-forming) (rxn00250): hydrogencarbonate + ATP + pyruvate <=> ADP + H(+) + oxaloacetate + phosphate [cytoplasm]. Genes: peg.1018
- Acetyl-CoA:carbon-dioxide ligase (ADP-forming) (rxn06673): acetyl-CoA + Carboxybiotin-carboxyl-carrier protein <=> malonyl-CoA + Holo-[carboxylase] [cytoplasm]. Genes: peg.1642 and peg.1643
- Acetyl-CoA:carbon-dioxide ligase (ADP-forming) (rxn00533): hydrogencarbonate + acetyl-CoA + ATP <=> malonyl-CoA + ADP + H(+) + phosphate [cytoplasm]. Genes: peg.1725 or peg.1724

Group: Ligases: forming carbon-carbon bonds (EC 6.4)
